A KEGG organism pathway
Organism: Campylobacter insulaenigrae (Prokaryotes > Bacteria > Campylobacterota > Campylobacter)
The steps and any description are KEGG's general ones. This genome's genes are matched to them by orthology.

[Reaction sequence 1 (genes listed for only part of it)]
1) CO2 + D-Ribulose 1,5-bisphosphate => 3-Phospho-D-glycerate. Reaction R00024. No gene is listed for this step.
2) 3-Phospho-D-glycerate => 3-Phospho-D-glyceroyl phosphate. ATP + 3-Phospho-D-glycerate <=> ADP + 3-Phospho-D-glyceroyl phosphate (R01512, EC 2.7.2.3). Catalysed by phosphoglycerate kinase: pgk (CINS_0398).
3) 3-Phospho-D-glyceroyl phosphate => D-Glyceraldehyde 3-phosphate. D-Glyceraldehyde 3-phosphate + Orthophosphate + NAD+ <=> 3-Phospho-D-glyceroyl phosphate + NADH + H+ (R01061, EC 1.2.1.12). Catalysed by glyceraldehyde 3-phosphate dehydrogenase (phosphorylating): gapA (CINS_0399).
4) D-Glyceraldehyde 3-phosphate <=> Glycerone phosphate (R01015, EC 5.3.1.1). Catalysed by triosephosphate isomerase (TIM): tpiA (CINS_0397).
5) D-Glyceraldehyde 3-phosphate + Glycerone phosphate => D-Fructose 1,6-bisphosphate. D-Fructose 1,6-bisphosphate <=> Glycerone phosphate + D-Glyceraldehyde 3-phosphate (R01068, EC 4.1.2.13). Catalysed by fructose-bisphosphate aldolase, class II: fbaA (CINS_0879).
6) D-Fructose 1,6-bisphosphate => D-Fructose 6-phosphate. D-Fructose 1,6-bisphosphate + H2O <=> D-Fructose 6-phosphate + Orthophosphate (R00762, EC 3.1.3.11). Catalysed by fructose-1,6-bisphosphatase I: fbp (CINS_0701).
7) D-Fructose 6-phosphate + D-Glyceraldehyde 3-phosphate <=> D-Erythrose 4-phosphate + D-Xylulose 5-phosphate (R01067, EC 2.2.1.1). Catalysed by transketolase: tkt (CINS_0111).
8) D-Erythrose 4-phosphate + Glycerone phosphate => Sedoheptulose 1,7-bisphosphate. Sedoheptulose 1,7-bisphosphate <=> Glycerone phosphate + D-Erythrose 4-phosphate (R01829, EC 4.1.2.13). Catalysed by fructose-bisphosphate aldolase, class II: fbaA.
9) From the product of step 7: D-Erythrose 4-phosphate + D-Fructose 6-phosphate => Sedoheptulose 7-phosphate + D-Glyceraldehyde 3-phosphate. Sedoheptulose 7-phosphate + D-Glyceraldehyde 3-phosphate <=> D-Erythrose 4-phosphate + D-Fructose 6-phosphate (R08575, EC 2.2.1.2). Catalysed by transaldolase: tal (CINS_1314).
10) From the product of step 8: Sedoheptulose 1,7-bisphosphate => Sedoheptulose 7-phosphate. Reaction R01845. No gene is listed for this step.
11) Sedoheptulose 7-phosphate + D-Glyceraldehyde 3-phosphate <=> D-Ribose 5-phosphate + D-Xylulose 5-phosphate (R01641, EC 2.2.1.1). Catalysed by transketolase: tkt.
12) D-Ribose 5-phosphate <=> D-Ribulose 5-phosphate (R01056, EC 5.3.1.6). Catalysed by ribose 5-phosphate isomerase B: rpiB (CINS_0662).
13) From the product of step 11: D-Xylulose 5-phosphate => D-Ribulose 5-phosphate. D-Ribulose 5-phosphate <=> D-Xylulose 5-phosphate (R01529, EC 5.1.3.1). Catalysed by ribulose-phosphate 3-epimerase: rpe (CINS_0992).
14) D-Ribulose 5-phosphate => D-Ribulose 1,5-bisphosphate. Reaction R01523. No gene is listed for this step.

[Further reactions]
* Oxaloacetate => Phosphoenolpyruvate. ATP + Oxaloacetate <=> ADP + Phosphoenolpyruvate + CO2 (R00341, EC 4.1.1.49). Catalysed by phosphoenolpyruvate carboxykinase (ATP): pckA (CINS_1158).
* (S)-Malate <=> Pyruvate + CO2. (S)-Malate + NADP+ <=> Pyruvate + CO2 + NADPH + H+ (R00216, EC 1.1.1.40). Catalysed by malate dehydrogenase (oxaloacetate-decarboxylating)(NADP+): mez (CINS_1255).

The pathway described above: Carbon fixation in photosynthetic organisms - Campylobacter insulaenigrae
KEGG pathway cis00710
Class: Metabolism > Energy metabolism
